# Fatty acid degradation - Apostichopus japonicus (Japanese sea cucumber)
KEGG pathway ajj00071
Organism: Apostichopus japonicus (Japanese sea cucumber) (Eukaryotes > Animals > other Deuterostomes > Echinoderms)
Genes are placed on KEGG's reference pathway by orthology. The organism may not use every step.
Only part of this genome's gene assignments is listed here.
Class: Metabolism > Lipid metabolism

[beta-Oxidation (module M00087, complete in this genome)]
Step 1: Palmitoyl-CoA => trans-Hexadec-2-enoyl-CoA. Palmitoyl-CoA + FAD <=> trans-Hexadec-2-enoyl-CoA + FADH2 (R01279, EC 1.3.3.6, 1.3.8.7, 1.3.8.8, 1.3.8.9). Catalysed by acyl-CoA oxidase: 139954873, 139954887, 139977419, 139980617, 139984050; acyl-CoA dehydrogenase: 139964208; long-chain-acyl-CoA dehydrogenase: 139966003, 139966005, 139966006, 139966216, 139966218, 139966222, 139966223, 139966224, 139966364, 139966943, 139966945, 139966946, 139966947, 139967127, 139970646, 139982646; very long chain acyl-CoA dehydrogenase: 139974880.
Step 2: trans-Hexadec-2-enoyl-CoA <=> (S)-3-Hydroxyhexadecanoyl-CoA. (S)-3-Hydroxyhexadecanoyl-CoA <=> trans-Hexadec-2-enoyl-CoA + H2O (R04738, EC 4.2.1.17). Catalysed by enoyl-CoA hydratase: 139960436; enoyl-CoA hydratase / 3-hydroxyacyl-CoA dehydrogenase / 3,2-trans-enoyl-CoA isomerase: 139958954, 139976431; enoyl-CoA hydratase / long-chain 3-hydroxyacyl-CoA dehydrogenase: 139973063.
Step 3: (S)-3-Hydroxyhexadecanoyl-CoA <=> 3-Oxopalmitoyl-CoA. (S)-3-Hydroxyhexadecanoyl-CoA + NAD+ <=> 3-Oxopalmitoyl-CoA + NADH + H+ (R04737, EC 1.1.1.211, 1.1.1.35). Catalysed by 3-hydroxyacyl-CoA dehydrogenase: 139969204; enoyl-CoA hydratase / 3-hydroxyacyl-CoA dehydrogenase / 3,2-trans-enoyl-CoA isomerase: 139958954, 139976431; enoyl-CoA hydratase / long-chain 3-hydroxyacyl-CoA dehydrogenase: 139973063.
Step 4: 3-Oxopalmitoyl-CoA <=> Tetradecanoyl-CoA + Acetyl-CoA. Tetradecanoyl-CoA + Acetyl-CoA <=> CoA + 3-Oxopalmitoyl-CoA (R03991, EC 2.3.1.16). Catalysed by acetyl-CoA acyltransferase 2: 139982037; acetyl-CoA acyltransferase: 139973061; acetyl-CoA acyltransferase 1: 139958478.
Step 5: Tetradecanoyl-CoA => trans-Tetradec-2-enoyl-CoA. Tetradecanoyl-CoA + FAD <=> trans-Tetradec-2-enoyl-CoA + FADH2 (R03990, EC 1.3.3.6, 1.3.8.7, 1.3.8.8, 1.3.8.9). Catalysed by acyl-CoA oxidase: 139954873, 139954887, 139977419, 139980617, 139984050; acyl-CoA dehydrogenase: 139964208; long-chain-acyl-CoA dehydrogenase: 139966003, 139966005, 139966006, 139966216, 139966218, 139966222, 139966223, 139966224, 139966364, 139966943, 139966945, 139966946, 139966947, 139967127, 139970646, 139982646; very long chain acyl-CoA dehydrogenase: 139974880.
Step 6: trans-Tetradec-2-enoyl-CoA <=> (S)-3-Hydroxytetradecanoyl-CoA. (S)-3-Hydroxytetradecanoyl-CoA <=> trans-Tetradec-2-enoyl-CoA + H2O (R04740, EC 4.2.1.17). Catalysed by enoyl-CoA hydratase: 139960436; enoyl-CoA hydratase / 3-hydroxyacyl-CoA dehydrogenase / 3,2-trans-enoyl-CoA isomerase: 139958954, 139976431; enoyl-CoA hydratase / long-chain 3-hydroxyacyl-CoA dehydrogenase: 139973063.
Step 7: (S)-3-Hydroxytetradecanoyl-CoA <=> 3-Oxotetradecanoyl-CoA. (S)-3-Hydroxytetradecanoyl-CoA + NAD+ <=> 3-Oxotetradecanoyl-CoA + NADH (R04739, EC 1.1.1.211, 1.1.1.35). Catalysed by 3-hydroxyacyl-CoA dehydrogenase: 139969204; enoyl-CoA hydratase / 3-hydroxyacyl-CoA dehydrogenase / 3,2-trans-enoyl-CoA isomerase: 139958954, 139976431; enoyl-CoA hydratase / long-chain 3-hydroxyacyl-CoA dehydrogenase: 139973063.
Step 8: 3-Oxotetradecanoyl-CoA <=> Lauroyl-CoA + Acetyl-CoA. Lauroyl-CoA + Acetyl-CoA <=> CoA + 3-Oxotetradecanoyl-CoA (R03858, EC 2.3.1.16). Catalysed by acetyl-CoA acyltransferase 2: 139982037; acetyl-CoA acyltransferase: 139973061; acetyl-CoA acyltransferase 1: 139958478.
Step 9: Lauroyl-CoA => 2-trans-Dodecenoyl-CoA. Lauroyl-CoA + FAD <=> 2-trans-Dodecenoyl-CoA + FADH2 (R03857, EC 1.3.3.6, 1.3.8.7, 1.3.8.8). Catalysed by acyl-CoA oxidase: 139954873, 139954887, 139977419, 139980617, 139984050; acyl-CoA dehydrogenase: 139964208; long-chain-acyl-CoA dehydrogenase: 139966003, 139966005, 139966006, 139966216, 139966218, 139966222, 139966223, 139966224, 139966364, 139966943, 139966945, 139966946, 139966947, 139967127, 139970646, 139982646.
Step 10: 2-trans-Dodecenoyl-CoA <=> (S)-3-Hydroxydodecanoyl-CoA. (S)-3-Hydroxydodecanoyl-CoA <=> 2-trans-Dodecenoyl-CoA + H2O (R04170, EC 4.2.1.17). Catalysed by enoyl-CoA hydratase: 139960436; enoyl-CoA hydratase / 3-hydroxyacyl-CoA dehydrogenase / 3,2-trans-enoyl-CoA isomerase: 139958954, 139976431; enoyl-CoA hydratase / long-chain 3-hydroxyacyl-CoA dehydrogenase: 139973063.
Step 11: (S)-3-Hydroxydodecanoyl-CoA <=> 3-Oxododecanoyl-CoA. (S)-3-Hydroxydodecanoyl-CoA + NAD+ <=> 3-Oxododecanoyl-CoA + NADH + H+ (R04741, EC 1.1.1.211, 1.1.1.35). Catalysed by 3-hydroxyacyl-CoA dehydrogenase: 139969204; enoyl-CoA hydratase / 3-hydroxyacyl-CoA dehydrogenase / 3,2-trans-enoyl-CoA isomerase: 139958954, 139976431; enoyl-CoA hydratase / long-chain 3-hydroxyacyl-CoA dehydrogenase: 139973063.
Step 12: 3-Oxododecanoyl-CoA <=> Decanoyl-CoA + Acetyl-CoA. Decanoyl-CoA + Acetyl-CoA <=> CoA + 3-Oxododecanoyl-CoA (R04742, EC 2.3.1.16). Catalysed by acetyl-CoA acyltransferase 2: 139982037; acetyl-CoA acyltransferase: 139973061; acetyl-CoA acyltransferase 1: 139958478.
Step 13: Decanoyl-CoA => trans-Dec-2-enoyl-CoA. Decanoyl-CoA + FAD <=> trans-Dec-2-enoyl-CoA + FADH2 (R04754, EC 1.3.3.6, 1.3.8.7, 1.3.8.8). Catalysed by acyl-CoA oxidase: 139954873, 139954887, 139977419, 139980617, 139984050; acyl-CoA dehydrogenase: 139964208; long-chain-acyl-CoA dehydrogenase: 139966003, 139966005, 139966006, 139966216, 139966218, 139966222, 139966223, 139966224, 139966364, 139966943, 139966945, 139966946, 139966947, 139967127, 139970646, 139982646.
Step 14: trans-Dec-2-enoyl-CoA <=> (S)-Hydroxydecanoyl-CoA. (S)-Hydroxydecanoyl-CoA <=> trans-Dec-2-enoyl-CoA + H2O (R04744, EC 4.2.1.17). Catalysed by enoyl-CoA hydratase: 139960436; enoyl-CoA hydratase / 3-hydroxyacyl-CoA dehydrogenase / 3,2-trans-enoyl-CoA isomerase: 139958954, 139976431; enoyl-CoA hydratase / long-chain 3-hydroxyacyl-CoA dehydrogenase: 139973063.
Step 15: (S)-Hydroxydecanoyl-CoA <=> 3-Oxodecanoyl-CoA. (S)-Hydroxydecanoyl-CoA + NAD+ <=> 3-Oxodecanoyl-CoA + NADH + H+ (R04743, EC 1.1.1.211, 1.1.1.35). Catalysed by 3-hydroxyacyl-CoA dehydrogenase: 139969204; enoyl-CoA hydratase / 3-hydroxyacyl-CoA dehydrogenase / 3,2-trans-enoyl-CoA isomerase: 139958954, 139976431; enoyl-CoA hydratase / long-chain 3-hydroxyacyl-CoA dehydrogenase: 139973063.
Step 16: 3-Oxodecanoyl-CoA <=> Octanoyl-CoA + Acetyl-CoA. Octanoyl-CoA + Acetyl-CoA <=> CoA + 3-Oxodecanoyl-CoA (R03778, EC 2.3.1.16). Catalysed by acetyl-CoA acyltransferase 2: 139982037; acetyl-CoA acyltransferase: 139973061; acetyl-CoA acyltransferase 1: 139958478.
Step 17: Octanoyl-CoA => trans-Oct-2-enoyl-CoA. Octanoyl-CoA + FAD <=> trans-Oct-2-enoyl-CoA + FADH2 (R03777, EC 1.3.3.6, 1.3.8.7, 1.3.8.8). Catalysed by acyl-CoA oxidase: 139954873, 139954887, 139977419, 139980617, 139984050; acyl-CoA dehydrogenase: 139964208; long-chain-acyl-CoA dehydrogenase: 139966003, 139966005, 139966006, 139966216, 139966218, 139966222, 139966223, 139966224, 139966364, 139966943, 139966945, 139966946, 139966947, 139967127, 139970646, 139982646.
Step 18: trans-Oct-2-enoyl-CoA <=> (S)-3-Hydroxyoctanoyl-CoA. (S)-3-Hydroxyoctanoyl-CoA <=> trans-Oct-2-enoyl-CoA + H2O (R04746, EC 4.2.1.17). Catalysed by enoyl-CoA hydratase: 139960436; enoyl-CoA hydratase / 3-hydroxyacyl-CoA dehydrogenase / 3,2-trans-enoyl-CoA isomerase: 139958954, 139976431; enoyl-CoA hydratase / long-chain 3-hydroxyacyl-CoA dehydrogenase: 139973063.
Step 19: (S)-3-Hydroxyoctanoyl-CoA <=> 3-Oxooctanoyl-CoA. (S)-3-Hydroxyoctanoyl-CoA + NAD+ <=> 3-Oxooctanoyl-CoA + NADH + H+ (R04745, EC 1.1.1.211, 1.1.1.35). Catalysed by 3-hydroxyacyl-CoA dehydrogenase: 139969204; enoyl-CoA hydratase / 3-hydroxyacyl-CoA dehydrogenase / 3,2-trans-enoyl-CoA isomerase: 139958954, 139976431; enoyl-CoA hydratase / long-chain 3-hydroxyacyl-CoA dehydrogenase: 139973063.
Step 20: 3-Oxooctanoyl-CoA <=> Hexanoyl-CoA + Acetyl-CoA. Hexanoyl-CoA + Acetyl-CoA <=> CoA + 3-Oxooctanoyl-CoA (R04747, EC 2.3.1.16). Catalysed by acetyl-CoA acyltransferase 2: 139982037; acetyl-CoA acyltransferase: 139973061; acetyl-CoA acyltransferase 1: 139958478.
Step 21: Hexanoyl-CoA => trans-Hex-2-enoyl-CoA. Hexanoyl-CoA + FAD <=> trans-Hex-2-enoyl-CoA + FADH2 (R04751, EC 1.3.3.6, 1.3.8.1, 1.3.8.5, 1.3.8.7, 1.3.8.8). Catalysed by acyl-CoA oxidase: 139954873, 139954887, 139977419, 139980617, 139984050; butyryl-CoA dehydrogenase: 139980673, 139981644; acyl-CoA dehydrogenase: 139964208; long-chain-acyl-CoA dehydrogenase: 139966003, 139966005, 139966006, 139966216, 139966218, 139966222, 139966223, 139966224, 139966364, 139966943, 139966945, 139966946, 139966947, 139967127, 139970646, 139982646; short-chain 2-methylacyl-CoA dehydrogenase: 139967635.
Step 22: trans-Hex-2-enoyl-CoA <=> (S)-Hydroxyhexanoyl-CoA. (S)-Hydroxyhexanoyl-CoA <=> trans-Hex-2-enoyl-CoA + H2O (R04749, EC 4.2.1.17). Catalysed by enoyl-CoA hydratase: 139960436; enoyl-CoA hydratase / 3-hydroxyacyl-CoA dehydrogenase / 3,2-trans-enoyl-CoA isomerase: 139958954, 139976431; enoyl-CoA hydratase / long-chain 3-hydroxyacyl-CoA dehydrogenase: 139973063.
Step 23: (S)-Hydroxyhexanoyl-CoA <=> 3-Oxohexanoyl-CoA. (S)-Hydroxyhexanoyl-CoA + NAD+ <=> 3-Oxohexanoyl-CoA + NADH + H+ (R04748, EC 1.1.1.211, 1.1.1.35). Catalysed by 3-hydroxyacyl-CoA dehydrogenase: 139969204; enoyl-CoA hydratase / 3-hydroxyacyl-CoA dehydrogenase / 3,2-trans-enoyl-CoA isomerase: 139958954, 139976431; enoyl-CoA hydratase / long-chain 3-hydroxyacyl-CoA dehydrogenase: 139973063.
Step 24: 3-Oxohexanoyl-CoA <=> Butanoyl-CoA + Acetyl-CoA. Acetyl-CoA + Butanoyl-CoA <=> CoA + 3-Oxohexanoyl-CoA (R01177, EC 2.3.1.16, 2.3.1.9). Catalysed by acetyl-CoA C-acetyltransferase: 139962987, 139974660; acetyl-CoA acyltransferase 2: 139982037; acetyl-CoA acyltransferase: 139973061; acetyl-CoA acyltransferase 1: 139958478.
Step 25: Butanoyl-CoA => Crotonoyl-CoA. Butanoyl-CoA + FAD <=> FADH2 + Crotonoyl-CoA (R01175, EC 1.3.3.6, 1.3.8.1, 1.3.8.7). Catalysed by acyl-CoA oxidase: 139954873, 139954887, 139977419, 139980617, 139984050; butyryl-CoA dehydrogenase: 139980673, 139981644; acyl-CoA dehydrogenase: 139964208; short-chain 2-methylacyl-CoA dehydrogenase: 139967635.
Step 26: Crotonoyl-CoA <=> (S)-3-Hydroxybutanoyl-CoA. (S)-3-Hydroxybutanoyl-CoA <=> Crotonoyl-CoA + H2O (R03026, EC 4.2.1.17). Catalysed by enoyl-CoA hydratase: 139960436; enoyl-CoA hydratase / 3-hydroxyacyl-CoA dehydrogenase / 3,2-trans-enoyl-CoA isomerase: 139958954, 139976431; enoyl-CoA hydratase / long-chain 3-hydroxyacyl-CoA dehydrogenase: 139973063.
Step 27: (S)-3-Hydroxybutanoyl-CoA <=> Acetoacetyl-CoA. (S)-3-Hydroxybutanoyl-CoA + NAD+ <=> Acetoacetyl-CoA + NADH + H+ (R01975, EC 1.1.1.35). Catalysed by 3-hydroxyacyl-CoA dehydrogenase: 139969204; enoyl-CoA hydratase / 3-hydroxyacyl-CoA dehydrogenase / 3,2-trans-enoyl-CoA isomerase: 139958954, 139976431.
Step 28: Acetoacetyl-CoA <=> Acetyl-CoA. 2 Acetyl-CoA <=> CoA + Acetoacetyl-CoA (R00238, EC 2.3.1.16, 2.3.1.9). Catalysed by acetyl-CoA C-acetyltransferase: 139962987, 139974660; acetyl-CoA acyltransferase 2: 139982037; acetyl-CoA acyltransferase: 139973061; acetyl-CoA acyltransferase 1: 139958478.

[Further reactions]
  Hexadecanoic acid <=> Palmitoyl-CoA. ATP + Hexadecanoic acid + CoA <=> AMP + Palmitoyl-CoA + Diphosphate (R01280, EC 6.2.1.3). Catalysed by long-chain-fatty-acid---CoA ligase: 139968646, 139968663, 139968669, 139968740, 139968993, 139971654, 139974718; long-chain-fatty-acid---CoA ligase: 139978158.
  L-Palmitoylcarnitine => Palmitoyl-CoA. Palmitoyl-CoA + L-Carnitine <=> CoA + L-Palmitoylcarnitine (R01923, EC 2.3.1.21). Catalysed by carnitine O-palmitoyltransferase 1, liver isoform: 139976956; carnitine O-palmitoyltransferase 2: 139961730.
  Glutaryl-CoA => Crotonoyl-CoA. Glutaryl-CoA + FAD <=> FADH2 + Crotonoyl-CoA + CO2 (R02487, EC 1.3.8.6). Catalysed by glutaryl-CoA dehydrogenase: 139981424.
  cis,cis-3,6-Dodecadienoyl-CoA <=> trans,cis-Lauro-2,6-dienoyl-CoA (R04756, EC 5.3.3.8). Catalysed by enoyl-CoA hydratase / 3-hydroxyacyl-CoA dehydrogenase / 3,2-trans-enoyl-CoA isomerase: 139958954, 139976431; Delta3-Delta2-enoyl-CoA isomerase: 139970981, 139971038, 139971039, 139971593, 139971718, 139971720; Delta3-Delta2-enoyl-CoA isomerase: 139961019, 139964700, 139964837, 139965220.
  Primary alcohol <=> Aldehyde. Primary alcohol + NAD+ <=> Aldehyde + NADH + H+ (R00623, EC 1.1.1.1). Catalysed by S-(hydroxymethyl)glutathione dehydrogenase / alcohol dehydrogenase: 139969052.
  Aldehyde <=> Fatty acid. Aldehyde + NAD+ + H2O <=> Fatty acid + NADH + H+ (R00631, EC 1.2.1.3). Catalysed by aldehyde dehydrogenase (NAD+): 139960405, 139960406, 139969724, 139982342, 139982429, 139982793; aldehyde dehydrogenase family 9 member A1: 139963390, 139963556; aldehyde dehydrogenase family 7 member A1: 139978666.
  Fatty acid => omega-Hydroxy fatty acid. Fatty acid + Oxygen + [Reduced NADPH---hemoprotein reductase] <=> omega-Hydroxy fatty acid + [Oxidized NADPH---hemoprotein reductase] + H2O (R01348, EC 1.14.14.80). Catalysed by long-chain fatty acid omega-monooxygenase: 139960931, 139965395, 139984447.

[Modules complete in this genome]
  beta-Oxidation, acyl-CoA synthesis (M00086)
  beta-Oxidation (M00087)
